A KEGG organism pathway
Organism: Frischella perrara (Prokaryotes > Bacteria > other Gammaproteobacteria > Frischella)
Genes are placed on KEGG's reference pathway by orthology. The organism may not use every step.

[Genes]
FPB0191_00126: NTP pyrophosphohydrolase, oxidative damage repair enzyme [K08311; EC 3.6.1.-]
FPB0191_01968: RNAse E [K08300; EC 3.1.26.12]
FPB0191_01557: Superfamily II DNA and RNA helicase [K03732; EC 5.6.2.7]
FPB0191_00506: phosphopyruvate hydratase [K01689; EC 4.2.1.11]
FPB0191_00712: polyribonucleotide nucleotidyltransferase [K00962; EC 2.7.7.8]
FPB0191_00845: Superfamily II DNA and RNA helicase [K11927; EC 5.6.2.7]
FPB0191_01994: RNAse R [K12573; EC 3.1.13.1]
FPB0191_00714: ATP-dependent RNA helicase CsdA [K05592; EC 5.6.2.7]
FPB0191_01304: ATP-dependent DNA helicase RecQ [K03654; EC 5.6.2.4]
FPB0191_00830: transcription termination factor Rho [K03628]
FPB0191_00058: 6-phosphofructokinase [K00850; EC 2.7.1.11]
FPB0191_00076: chaperone protein DnaK [K04043]
FPB0191_02117: chaperonin GroL [K04077; EC 5.6.1.7]
FPB0191_00287: RNA-binding protein Hfq [K03666]
FPB0191_01188: polyphosphate kinase 1 [K00937; EC 2.7.4.1]
FPB0191_01382: poly(A) polymerase [K00970; EC 2.7.7.19]

This pathway is RNA degradation - Frischella perrara.
KEGG pathway fpp03018
Class: Genetic Information Processing > Folding, sorting and degradation
